Protein biosynthesis > translation initiation > Pre-Initiation Complex (PIC) module > eIF3 mRNA-to-PIC binding complex > component eIF3b
Physcomitrium patens, MapMan bin assignment (MapMan store resource 542)

Identifier: 17.3.1.3.2
Parent bin: Protein biosynthesis > translation initiation > Pre-Initiation Complex (PIC) module > eIF3 mRNA-to-PIC binding complex

Genes assigned to this bin (2):
- pp3c11_25960v3.1
- pp3c7_370v3.1
